UDP-alpha-D-glucuronate biosynthesis in Streptomyces griseorubiginosus

Class: Nucleotide-sugar biosynthesis. Proteins placed by automatic annotation (unreviewed entries).

Sub-pathway: UDP-alpha-D-glucuronate from UDP-alpha-D-glucose
Step 1 of 1: UDP-glucose 6-dehydrogenase (EC 1.1.1.22). Genes: AQJ54_36905 (A0A101RQT8), AQJ54_13790 (A0A117R2L3)
  UDP-alpha-D-glucose + 2 NAD(+) + H2O = UDP-alpha-D-glucuronate + 2 NADH + 3 H(+) [RHEA:23596]
